Transferases: transferring one-carbon groups (EC 2.1) in the metabolic network rhea_EMENI of Emericella nidulans (strain FGSC A4 / ATCC 38163 / CBS 112.46 / NRRL 194 / M139) (Aspergillus nidulans)

- ornithine carbamoyltransferase: carbamoyl phosphate + L-ornithine <=> H(+) + L-citrulline + phosphate [generic compartment 1]. Genes: argB. EC 2.1.3.3
- demethylsterigmatocystin 6-O-methyltransferase: S-adenosyl-L-homocysteine + H(+) + sterigmatocystin <=> S-adenosyl-L-methionine + 6-demethylsterigmatocystin [generic compartment 1]. Genes: STCP_EMENI. EC 2.1.1.109
- phosphatidylethanolamine N-methyltransferase: S-adenosyl-L-homocysteine + a 1,2-diacyl-sn-glycero-3-phospho-N-methylethanolamine <=> a 1,2-diacyl-sn-glycero-3-phosphoethanolamine + S-adenosyl-L-methionine [generic compartment 1]. Genes: AN2154. EC 2.1.1.17
- protein-histidine N-methyltransferase: N(tele)-methyl-L-histidyl-[protein] + S-adenosyl-L-homocysteine <=> L-histidyl-[protein] + S-adenosyl-L-methionine [generic compartment 1]. Genes: ANIA_04663. EC 2.1.1.85
- phosphatidyl-N-methylethanolamine N-methyltransferase: S-adenosyl-L-homocysteine + a 1,2-diacyl-sn-glycero-3-phospho-N,N-dimethylethanolamine <=> S-adenosyl-L-methionine + a 1,2-diacyl-sn-glycero-3-phospho-N-methylethanolamine [generic compartment 1]. Genes: AN1376. EC 2.1.1.71
- phosphatidyl-N-methylethanolamine N-methyltransferase: S-adenosyl-L-homocysteine + a 1,2-diacyl-sn-glycero-3-phosphocholine <=> S-adenosyl-L-methionine + a 1,2-diacyl-sn-glycero-3-phospho-N,N-dimethylethanolamine [generic compartment 1]. Genes: AN1376. EC 2.1.1.71
- tRNA (guanine(37)-N(1))-methyltransferase: guanosine(37) in tRNA + S-adenosyl-L-methionine <=> N(1)-methylguanosine(37) in tRNA + S-adenosyl-L-homocysteine [generic compartment 1]. Genes: trm5. EC 2.1.1.228
- tRNA(Phe) [7-(3-amino-3-carboxypropyl)wyosine(37)-O]-methyltransferase: 7-[(3S)-3-amino-3-carboxypropyl]wyosine(37) in tRNA(Phe) + S-adenosyl-L-methionine <=> 7-[(3S)-(3-amino-3-methoxycarbonyl)propyl]wyosine(37) in tRNA(Phe) + S-adenosyl-L-homocysteine [generic compartment 1]. Genes: AN0128. EC 2.1.1.290
- diphthine methyl ester synthase: diphthine methyl ester-[translation elongation factor 2] + 4 S-adenosyl-L-homocysteine <=> 2-[(3S)-amino-3-carboxypropyl]-L-histidyl-[translation elongation factor 2] + 4 S-adenosyl-L-methionine [generic compartment 1]. Genes: dph5. EC 2.1.1.314
- tRNA(Ser) (uridine(44)-2'-O)-methyltransferase: uridine(44) in tRNA(Ser) + S-adenosyl-L-methionine <=> 2'-O-methyluridine(44) in tRNA(Ser) + S-adenosyl-L-homocysteine [generic compartment 1]. Genes: trm44. EC 2.1.1.211
- tRNA (guanine(9)-N(1))-methyltransferase: guanosine(9) in tRNA + S-adenosyl-L-methionine <=> N(1)-methylguanosine(9) in tRNA + S-adenosyl-L-homocysteine [generic compartment 1]. Genes: trm10. EC 2.1.1.221
- [phosphatase 2A protein]-leucine-carboxy methyltransferase: [phosphatase 2A protein]-C-terminal L-leucine + S-adenosyl-L-methionine <=> [phosphatase 2A protein]-C-terminal L-leucine methyl ester + S-adenosyl-L-homocysteine [generic compartment 1]. Genes: ppm1. EC 2.1.1.233
- [histone H3]-lysine(4) N-trimethyltransferase: N(6),N(6),N(6)-trimethyl-L-lysyl(4)-[histone H3] + 3 S-adenosyl-L-homocysteine <=> L-lysyl(4)-[histone H3] + 3 S-adenosyl-L-methionine [generic compartment 1]. Genes: set1. EC 2.1.1.354
- [histone H3]-lysine(36) N-trimethyltransferase: N(6),N(6),N(6)-trimethyl-L-lysyl(36)-[histone H3] + 3 S-adenosyl-L-homocysteine <=> L-lysyl(36)-[histone H3] + 3 S-adenosyl-L-methionine [generic compartment 1]. Genes: set2. EC 2.1.1.359
- [histone H3]-lysine(79) N-trimethyltransferase: L-lysyl(79)-[histone H3] + 3 S-adenosyl-L-methionine <=> N(6),N(6),N(6)-trimethyl-L-lysyl(79)-[histone H3] + 3 S-adenosyl-L-homocysteine [generic compartment 1]. Genes: dot1. EC 2.1.1.360
- 3-methyl-2-oxobutanoate hydroxymethyltransferase: (6S)-5,6,7,8-tetrahydrofolate + 2-dehydropantoate <=> (6R)-5,10-methylene-5,6,7,8-tetrahydrofolate + 3-methyl-2-oxobutanoate + H2O [generic compartment 1]. Genes: AN1778. EC 2.1.2.11
- [histone H4]-lysine(20) N-trimethyltransferase: L-lysyl(20)-[histone H4] + 3 S-adenosyl-L-methionine <=> N(6),N(6),N(6)-trimethyl-L-lysyl(20)-[histone H4] + 3 S-adenosyl-L-homocysteine [generic compartment 1]. Genes: AN6147. EC 2.1.1.372
- sphingolipid C(9)-methyltransferase: S-adenosyl-L-homocysteine + a 9-methyl-(4E,8E)-sphinga-4,8-dienine ceramide <=> S-adenosyl-L-methionine + a (4E,8E)-4-sphinga-4,8-dienine ceramide [generic compartment 1]. Genes: ANIA_05688 or ANIA_07375. EC 2.1.1.317
- aspartate carbamoyltransferase: L-aspartate + carbamoyl phosphate <=> N-carbamoyl-L-aspartate + H(+) + phosphate [generic compartment 1]. Genes: AN0565. EC 2.1.3.2
